Photosynthesis > photorespiration > glycolate oxidase
Utricularia gibba, MapMan bin assignment (PLAZA 5.0)

Identifier: 1.3.2
Parent bin: Photosynthesis > photorespiration

Genes assigned to this bin (2):
- unitig_0.g2282
- unitig_52.g17393
